# Chloroalkane and chloroalkene degradation - Marinovum algicola
KEGG pathway malg00625
Organism: Marinovum algicola (Prokaryotes > Bacteria > Alphaproteobacteria > Marinovum)
Projected from a reference pathway through KEGG orthologs, so not all of it need apply to this organism.
Class: Metabolism > Xenobiotics biodegradation and metabolism

Reactions
- Chloroacetaldehyde => Chloroacetic acid. Chloroacetaldehyde + NAD+ + H2O <=> Chloroacetic acid + NADH + H+ (R05286, EC 1.2.1.3). Catalysed by aldehyde dehydrogenase (NAD+): MALG_03430, MALG_03453, MALG_00387.
- Chloroacetic acid => Glycolate. Chloroacetic acid + H2O <=> Glycolate + Hydrochloric acid (R05287, EC 3.8.1.2). Catalysed by 2-haloacid dehalogenase: MALG_00606, MALG_00342.
- trans-3-Chloro-2-propene-1-ol => trans-3-Chloroallyl aldehyde. trans-3-Chloro-2-propene-1-ol + NAD+ <=> trans-3-Chloroallyl aldehyde + NADH + H+ (R05233, EC 1.1.1.1). Catalysed by S-(hydroxymethyl)glutathione dehydrogenase / alcohol dehydrogenase: MALG_01134.
- trans-3-Chloroallyl aldehyde => trans-3-Chloroacrylic acid. trans-3-Chloroallyl aldehyde + H2O <=> trans-3-Chloroacrylic acid + 2 H+ (R05237, EC 1.2.1.3). Catalysed by aldehyde dehydrogenase (NAD+): MALG_03430, MALG_03453, MALG_00387.
- cis-3-Chloro-2-propene-1-ol => cis-3-Chloroallyl aldehyde. cis-3-Chloro-2-propene-1-ol + NAD+ <=> cis-3-Chloroallyl aldehyde + NADH + H+ (R05234, EC 1.1.1.1). Catalysed by S-(hydroxymethyl)glutathione dehydrogenase / alcohol dehydrogenase: MALG_01134.
- cis-3-Chloroallyl aldehyde => cis-3-Chloroacrylic acid. cis-3-Chloroallyl aldehyde + H2O <=> cis-3-Chloroacrylic acid + 2 H+ (R05238, EC 1.2.1.3). Catalysed by aldehyde dehydrogenase (NAD+): MALG_03430, MALG_03453, MALG_00387.
